Glycine cleavage in Pandoraea pnomenusa 3kgm

Genome GCF_000590495.2 (Betaproteobacteria); 5 of 5 orthologous groups present.

- GcvP1, Glycine cleavage system protein P (pyridoxal-binding), N-terminal domain (COG0403; EC 1.4.4.2): U875_RS23770 (WP_023598409.1, 975 aa)
- GcvP2, Glycine cleavage system protein P (pyridoxal-binding), C-terminal domain (COG1003; EC 1.4.4.2): U875_RS23770 (WP_023598409.1, 975 aa)
- GcvT, Glycine cleavage system protein T (aminomethyltransferase) (COG0404; EC 2.1.2.10): U875_RS20310 (WP_023597734.1, 829 aa), U875_RS23760 (WP_023598407.1, 368 aa)
- GcvH, Glycine cleavage system protein H (lipoate-binding) (COG0509): U875_RS23765 (WP_023598408.1, 127 aa)
- Lpd, Dihydrolipoyl dehydrogenase (COG1249; EC 1.8.1.4): U875_RS09615 (WP_023595633.1, 479 aa), U875_RS12165 (WP_023596142.1, 453 aa), U875_RS14000 (WP_023596502.1, 595 aa)
